# HELT
Organism: Homo sapiens
Evidence: text mining, prediction, high-throughput screens or automatic expansion of pathway diagrams; not curated as such by hand
Identifier: A6NFD8
Protein name: Hairy and enhancer of split-related protein HELT

Text-mined or predicted regulation:
- DACH2 (Dachshund homolog 2) induces transcription of HELT [ExTRI; PMID 17075071]
- HELT (Hairy and enhancer of split-related protein HELT) induces transcription of HELT [ExTRI; PMID 17075071]
- Transcription factors without a cited paper, each regulates transcription of HELT: CEBPA, CTCF, E2F1, EGR1, ETS1, HNF4A, MITF, STAT1 [PAZAR, DoRothEA confidence D]; SUZ12 [ENCODE-proximal]